Gluconeogenesis in Buceros rhinoceros silvestris

Class: Carbohydrate biosynthesis. Proteins placed by automatic annotation (unreviewed entries).

Member: phosphoenolpyruvate carboxykinase (GTP) (EC 4.1.1.32). Genes: N320_02358 (A0A091GNR4)
  oxaloacetate + GTP = phosphoenolpyruvate + GDP + CO2 [RHEA:10388]
  L-seryl-[protein] + GTP = O-phospho-L-seryl-[protein] + GDP + H(+) [RHEA:64020]
Member: fructose-bisphosphatase (EC 3.1.3.11). Genes: N320_04391 (A0A091H0Z9)
  beta-D-fructose 1,6-bisphosphate + H2O = beta-D-fructose 6-phosphate + phosphate [RHEA:11064]
Member: glucose-6-phosphatase (EC 3.1.3.9). Genes: N320_12957 (A0A091HHH5)
  D-glucose 6-phosphate + H2O = D-glucose + phosphate [RHEA:16689]
Member: triose-phosphate isomerase (EC 5.3.1.1); methylglyoxal synthase (EC 4.2.3.3). Genes: N320_04871 (A0A091HCR6)
  D-glyceraldehyde 3-phosphate = dihydroxyacetone phosphate [RHEA:18585]
  dihydroxyacetone phosphate = methylglyoxal + phosphate [RHEA:17937]
